Organism: Pseudozyma hubeiensis SY62. Proteins placed by automatic annotation (unreviewed entries).

Member: tRNA (guanine(46)-N(7))-methyltransferase (EC 2.1.1.33). Genes: TRM8 (PHSY_005946, R9PAF1)
  guanosine(46) in tRNA + S-adenosyl-L-methionine = N(7)-methylguanosine(46) in tRNA + S-adenosyl-L-homocysteine [RHEA:42708]

Pathway: N(7)-methylguanine-tRNA biosynthesis (trna modification) in Pseudozyma hubeiensis SY62.
